A KEGG organism pathway
Organism: Halobellus limi (Prokaryotes > Archaea > Methanobacteriota > Halobellus)
Genes are placed on KEGG's reference pathway by orthology. The organism may not use every step.

Reactions:
L-Tyrosine <=> 3-(4-Hydroxyphenyl)pyruvate. L-Tyrosine + 2-Oxoglutarate <=> 3-(4-Hydroxyphenyl)pyruvate + L-Glutamate (R00734, EC 2.6.1.1, 2.6.1.9). Catalysed by aspartate aminotransferase: DV707_06835, DV707_08670; histidinol-phosphate aminotransferase: DV707_08905.
L-Tyrosine => Tyramine. L-Tyrosine <=> Tyramine + CO2 (R00736, EC 4.1.1.25). Catalysed by tyrosine decarboxylase / aspartate 1-decarboxylase: mfnA (DV707_11510).
2,5-Dihydroxybenzoate => Maleylpyruvate. 2,5-Dihydroxybenzoate + Oxygen <=> Maleylpyruvate (R02656, EC 1.13.11.4). Catalysed by gentisate 1,2-dioxygenase: DV707_09205.
4-Hydroxyphenylacetaldehyde => 4-Hydroxyphenylethanol. 4-Hydroxyphenylethanol + NAD+ <=> 4-Hydroxyphenylacetaldehyde + NADH + H+ (R04304, EC 1.1.1.90). Catalysed by aryl-alcohol dehydrogenase: DV707_15445.
3,4-Dihydroxyphenylethyleneglycol <=> 3,4-Dihydroxymandelaldehyde. 3,4-Dihydroxyphenylethyleneglycol + NAD+ <=> 3,4-Dihydroxymandelaldehyde + NADH + H+ (R04880, EC 1.1.1.1). Catalysed by S-(hydroxymethyl)glutathione dehydrogenase / alcohol dehydrogenase: DV707_14035.

Name of this pathway: Tyrosine metabolism - Halobellus limi
KEGG pathway hlm00350
Class: Metabolism > Amino acid metabolism
